A KEGG organism pathway
Organism: Rhodophyticola porphyridii (Prokaryotes > Bacteria > Alphaproteobacteria > Rhodophyticola)
Derived from the reference map by orthology, which does not show that the pathway is active here.
Only part of this genome's gene assignments is listed here.

Reactions:
* (2R)-3-Sulfolactate <=> 3-Sulfopyruvate. (2R)-3-Sulfolactate + NAD+ <=> 3-Sulfopyruvate + NADH + H+ (R07136, EC 1.1.1.37). Catalysed by malate dehydrogenase: mdh (ABWH90_12895).

The pathway described above: Sulfoquinovose metabolism - Rhodophyticola porphyridii
KEGG pathway rpoh00566
